Organism: Desulfobacula phenolica. Proteins placed by automatic annotation (unreviewed entries).

Sub-pathway: FMN from riboflavin (ATP route)
Step 1 of 1: riboflavin kinase (EC 2.7.1.26); FAD synthase (EC 2.7.7.2). Genes: SAMN04487931_101419 (A0A1H2DPT6)
  riboflavin + ATP = FMN + ADP + H(+) [RHEA:14357]
  FMN + ATP + H(+) = FAD + diphosphate [RHEA:17237]

Pathway: FMN biosynthesis (cofactor biosynthesis) in Desulfobacula phenolica.
